Glycolysis in Methylotenera mobilis JLW8

Class: Carbohydrate degradation. Proteins placed by automatic annotation (unreviewed entries).

Sub-pathway: D-glyceraldehyde 3-phosphate and glycerone phosphate from D-glucose
Step 2 of 4: glucose-6-phosphate isomerase (EC 5.3.1.9). Genes: pgi (Mmol_0827, C6WUY8)
  alpha-D-glucose 6-phosphate = beta-D-fructose 6-phosphate [RHEA:11816]

Sub-pathway: D-glyceraldehyde 3-phosphate from glycerone phosphate
Step 1 of 1: triose-phosphate isomerase (EC 5.3.1.1). Genes: tpiA (Mmol_1608, C6WX63), tpiA (Mmol_1626, C6WX81)
  D-glyceraldehyde 3-phosphate = dihydroxyacetone phosphate [RHEA:18585]

Sub-pathway: pyruvate from D-glyceraldehyde 3-phosphate
Step 2 of 5: phosphoglycerate kinase (EC 2.7.2.3). Genes: pgk (Mmol_1978, C6WYG2)
  (2R)-3-phosphoglycerate + ATP = (2R)-3-phospho-glyceroyl phosphate + ADP [RHEA:14801]
Step 3 of 5: phosphoglycerate mutase (2,3-diphosphoglycerate-dependent) (EC 5.4.2.11); phosphoglycerate mutase (2,3-diphosphoglycerate-independent) (EC 5.4.2.12). Genes: gpmI (Mmol_0564, C6WU75)
  (2R)-2-phosphoglycerate = (2R)-3-phosphoglycerate [RHEA:15901]
Step 4 of 5: phosphopyruvate hydratase (EC 4.2.1.11). Genes: eno (Mmol_1550, C6WX05)
  (2R)-2-phosphoglycerate = phosphoenolpyruvate + H2O [RHEA:10164]
Step 5 of 5: pyruvate kinase (EC 2.7.1.40). Genes: Mmol_1977 (C6WYG1)
  pyruvate + ATP = phosphoenolpyruvate + ADP + H(+) [RHEA:18157]
